SNHG28
Organism: Homo sapiens
Evidence: text mining, prediction, high-throughput screens or automatic expansion of pathway diagrams; not curated as such by hand
Identifier: P0DPA3
Protein name: Putative uncharacterized protein SNHG28

Text-mined or predicted regulation:
1. Transcription factors without a cited paper, each regulates transcription of SNHG28: CEBPA, TAL1 [PAZAR, DoRothEA confidence D]; E2F1 [ENCODE-proximal]

Intercellular roles and location: cell surface, intracellular, transmembrane, transmembrane predicted